Pathway: Alanine, aspartate and glutamate metabolism - Desulfobulbus oligotrophicus
KEGG pathway dog00250
Organism: Desulfobulbus oligotrophicus (Prokaryotes > Bacteria > Thermodesulfobacteriota > Desulfobulbus)
Derived from the reference map by orthology, which does not show that the pathway is active here.
Class: Metabolism > Amino acid metabolism

[Reactions]
  Succinate semialdehyde => Succinate. Succinate semialdehyde + NAD+ + H2O <=> Succinate + NADH + H+ (R00713, EC 1.2.1.16). Catalysed by succinate-semialdehyde dehydrogenase / glutarate-semialdehyde dehydrogenase: HP555_04365, HP555_08230.
  Succinate semialdehyde => Succinate. Succinate semialdehyde + NADP+ + H2O <=> Succinate + NADPH + H+ (R00714, EC 1.2.1.16, 1.2.1.79). Catalysed by succinate-semialdehyde dehydrogenase / glutarate-semialdehyde dehydrogenase: HP555_04365, HP555_08230.
  L-Glutamate <=> Ammonia + 2-Oxoglutarate. L-Glutamate + NADP+ + H2O <=> 2-Oxoglutarate + Ammonia + NADPH + H+ (R00248, EC 1.4.1.13, 1.4.1.4). Catalysed by glutamate dehydrogenase (NADP+): gdhA (HP555_05255); glutamate synthase (NADPH) small chain: HP555_09580, gltA (HP555_10180).
  L-Glutamine + 2-Oxoglutarate => L-Glutamate. 2 L-Glutamate + NADP+ <=> L-Glutamine + 2-Oxoglutarate + NADPH + H+ (R00114, EC 1.4.1.13). Catalysed by glutamate synthase (NADPH) small chain: HP555_09580, gltA.
  L-Glutamate => L-Glutamine. ATP + L-Glutamate + Ammonia <=> ADP + Orthophosphate + L-Glutamine (R00253, EC 6.3.1.2). Catalysed by glutamine synthetase: glnA (HP555_02425).
  L-Glutamine => Ammonia + L-Glutamate. L-Glutamine + H2O <=> L-Glutamate + Ammonia (R00256, EC 6.3.5.5). Catalysed by carbamoyl-phosphate synthase large subunit: carB (HP555_12975); carbamoyl-phosphate synthase small subunit: carA (HP555_12980).
  L-Glutamine => Carbamoyl phosphate. 2 ATP + L-Glutamine + HCO3- + H2O <=> 2 ADP + Orthophosphate + L-Glutamate + Carbamoyl phosphate (R00575, EC 6.3.5.5). Catalysed by carbamoyl-phosphate synthase large subunit: carB; carbamoyl-phosphate synthase small subunit: carA.
  L-Glutamine => 5-Phosphoribosylamine. 5-Phosphoribosylamine + Diphosphate + L-Glutamate <=> L-Glutamine + 5-Phospho-alpha-D-ribose 1-diphosphate + H2O (R01072, EC 2.4.2.14). Catalysed by amidophosphoribosyltransferase: HP555_03180, HP555_04845.
  (S)-1-Pyrroline-5-carboxylate <=> L-Glutamate. (S)-1-Pyrroline-5-carboxylate + NAD+ + 2 H2O <=> L-Glutamate + NADH + H+ (R00707, EC 1.2.1.88). Catalysed by RHH-type transcriptional regulator, proline utilization regulon repressor / proline dehydrogenase / delta 1-pyrroline-5-carboxylate dehydrogenase: HP555_03440.
  (S)-1-Pyrroline-5-carboxylate <=> L-Glutamate. (S)-1-Pyrroline-5-carboxylate + NADP+ + 2 H2O <=> L-Glutamate + NADPH + H+ (R00708, EC 1.2.1.88). Catalysed by RHH-type transcriptional regulator, proline utilization regulon repressor / proline dehydrogenase / delta 1-pyrroline-5-carboxylate dehydrogenase: HP555_03440.
  L-Aspartate <=> Oxaloacetate. L-Aspartate + 2-Oxoglutarate <=> Oxaloacetate + L-Glutamate (R00355, EC 2.6.1.1). Catalysed by aspartate aminotransferase: HP555_07885; aspartate aminotransferase: HP555_13595.
  L-Aspartate => Oxaloacetate. L-Aspartate + H2O + Oxygen <=> Oxaloacetate + Ammonia + Hydrogen peroxide (R00357, EC 1.4.3.16). Catalysed by L-aspartate oxidase: nadB (HP555_03880).
  L-Asparagine => L-Aspartate. L-Asparagine + H2O <=> L-Aspartate + Ammonia (R00485, EC 3.5.1.1). Catalysed by L-asparaginase: HP555_08830.
  L-Aspartate => Fumarate. L-Aspartate <=> Fumarate + Ammonia (R00490, EC 4.3.1.1). Catalysed by aspartate ammonia-lyase: aspA (HP555_13340).
  L-Aspartate <=> L-Asparagine. ATP + L-Aspartate + L-Glutamine + H2O <=> AMP + Diphosphate + L-Asparagine + L-Glutamate (R00578, EC 6.3.5.4). Catalysed by asparagine synthase (glutamine-hydrolysing): asnB (HP555_01875), asnB (HP555_01905), asnB (HP555_02000).
  L-Aspartate => N6-(1,2-Dicarboxyethyl)-AMP. GTP + IMP + L-Aspartate <=> GDP + Orthophosphate + N6-(1,2-Dicarboxyethyl)-AMP (R01135, EC 6.3.4.4). Catalysed by adenylosuccinate synthase: HP555_08645.
  N6-(1,2-Dicarboxyethyl)-AMP => Fumarate. N6-(1,2-Dicarboxyethyl)-AMP <=> Fumarate + AMP (R01083, EC 4.3.2.2). Catalysed by adenylosuccinate lyase: HP555_10500.
  L-Aspartate => N-Carbamoyl-L-aspartate. Carbamoyl phosphate + L-Aspartate <=> Orthophosphate + N-Carbamoyl-L-aspartate (R01397, EC 2.1.3.2). Catalysed by aspartate carbamoyltransferase catalytic subunit: HP555_01365.
  L-Aspartate => N-(L-Arginino)succinate. ATP + L-Citrulline + L-Aspartate <=> AMP + Diphosphate + N-(L-Arginino)succinate (R01954, EC 6.3.4.5). Catalysed by argininosuccinate synthase: HP555_02665.
  N-(L-Arginino)succinate => Fumarate. N-(L-Arginino)succinate <=> Fumarate + L-Arginine (R01086, EC 4.3.2.1). Catalysed by argininosuccinate lyase: argH (HP555_02660).
